Organism: Paraclostridium benzoelyticum. Proteins placed by automatic annotation (unreviewed entries).

Sub-pathway: UMP from uracil
Step 1 of 1: uracil phosphoribosyltransferase (EC 2.4.2.9). Genes: upp (VN21_01090, A0A0M3DK90)
  UMP + diphosphate = 5-phospho-alpha-D-ribose 1-diphosphate + uracil [RHEA:13017]

Sub-pathway: UMP from uridine
Step 1 of 1: uridine/cytidine kinase (EC 2.7.1.48). Genes: udk (VN21_10270, A0A0M3DG86)
  cytidine + ATP = CMP + ADP + H(+) [RHEA:24674]
  uridine + ATP = UMP + ADP + H(+) [RHEA:16825]

Pathway: UMP biosynthesis via salvage pathway (pyrimidine metabolism) in Paraclostridium benzoelyticum.
